# Cell cycle organisation > DNA replication > elongation

Organism: Ceratophyllum demersum
Source: MapMan bin assignment (PLAZA 5.0)

Cell cycle organisation > DNA replication > elongation > DNA polymerase alpha complex (4):
- CDE05G3041
- CDE02G4298
- CDE04G1072
- CDE09G1061

Cell cycle organisation > DNA replication > elongation > DNA polymerase delta complex (6):
- CDE02G2358
- CDE02G3654
- CDE04G2547
- CDE04G3284
- CDE06G1389
- CDE11G1263

Cell cycle organisation > DNA replication > elongation > DNA polymerase epsilon complex (6):
- CDE02G3272
- CDE04G2185
- CDE02G3768
- CDE08G1389
- CDE04G1443
- CDE02G3060

Cell cycle organisation > DNA replication > elongation > DNA-tracking platform (7):
CDE05G0645, CDE06G1142, CDE06G1381, CDE07G1554, CDE07G1761, CDE08G1049, CDE09G0989

Cell cycle organisation > DNA replication > elongation > single-stranded-DNA binding RPA complex (9):
CDE10G0114, CDE06G1892, CDE10G0351, CDE10G0012, CDE10G0899, CDE11G0897, CDE08G1222, CDE01G0675, CDE12G0883

Identifier: 13.2.3
Parent bin: Cell cycle organisation > DNA replication
Child terms with annotated genes: Cell cycle organisation > DNA replication > elongation > DNA polymerase alpha complex (4); Cell cycle organisation > DNA replication > elongation > DNA polymerase delta complex (6); Cell cycle organisation > DNA replication > elongation > DNA polymerase epsilon complex (6); Cell cycle organisation > DNA replication > elongation > DNA-tracking platform (7); Cell cycle organisation > DNA replication > elongation > single-stranded-DNA binding RPA complex (9)
